Vibrio anguillarum Ba35-E2-R3
=============================

Carbohydrate-active enzymes of this genome, by CAZy family (locus or protein name [GenBank protein]).
Taxonomy ID: 55601
Lineage: cellular organisms; Bacteria; Pseudomonadati; Pseudomonadota; Gammaproteobacteria; Vibrionales; Vibrionaceae; Vibrio
Glycoside Hydrolases (GH) in 38 proteins; GlycosylTransferases (GT) in 28 proteins; Carbohydrate Esterases (CE) in 3 proteins; Auxiliary Activitys (AA) in 1 proteins; Carbohydrate-Binding Modules (CBM) in 19 proteins

GH2
  DEB26_00420 [AXN09425.1]
GH3
  DEB26_15205 [AXN12253.1]
  DEB26_11050 [AXN11420.1]
GH9
  DEB26_11545 [AXN11509.1]
GH13
  DEB26_14445 [AXN12106.1]
  DEB26_16400 [AXN12482.1]
  DEB26_09220 [AXN11076.1]
  DEB26_10160 (TreC) [AXN11251.1]
  DEB26_16205 [AXN12446.1]
GH18
  DEB26_13670 [AXN11965.1]
GH18+CBM5
  DEB26_16055 [AXN12416.1]
GH19+CBM5
  DEB26_10710 [AXN11354.1]
GH20
  DEB26_04455 [AXN10183.1]
  DEB26_11555 [AXN11511.1]
GH23
  DEB26_12535 [AXN11690.1]
  DEB26_10360 [AXN11289.1]
  DEB26_11015 [AXN11413.1]
GH23+CBM50+CBM50+CBM50
  DEB26_04375 [AXN10168.1]
GH32
  DEB26_07090 [AXN10671.1]
GH36
  DEB26_08435 [AXN10924.1]
GH73
  DEB26_04570 [AXN10205.1]
GH77
  DEB26_15365 [AXN12283.1]
GH94
  DEB26_11560 [AXN11512.1]
GH102
  DEB26_04025 [AXN10102.1]
GH103
  DEB26_09275 [AXN11085.1]
GH133
  DEB26_16190 [AXN12443.1]
GHnc
  DEB26_15885 [AXN12383.1]
  DEB26_07620 [AXN10773.1]
  DEB26_05455 (MltG) [AXN10361.1]
  DEB26_09975 [AXN11216.1]
GT1
  DEB26_03245 [AXN09954.1]
GT2
  DEB26_01690 [AXN09658.1]
  DEB26_01870 [AXN09691.1]
  DEB26_05830 [AXN10435.1]
  DEB26_01845 [AXN09686.1]
  DEB26_01880 [AXN09693.1]
  DEB26_01705 [AXN09661.1]
  DEB26_01885 [AXN09694.1]
  DEB26_10100 [AXN11240.1]
GT4
  DEB26_01975 [AXN09712.1]
  DEB26_01960 [AXN09709.1]
  DEB26_10085 [AXN11237.1]
GT4+CE4
  DEB26_01750 [AXN09670.1]
GT5
  DEB26_08590 [AXN10954.1]
GT9
  DEB26_01740 (WaaF) [AXN09668.1]
  DEB26_01685 [AXN09657.1]
  DEB26_01695 [AXN09659.1]
GT19
  DEB26_04330 [AXN10160.1]
GT26
  DEB26_10060 [AXN11233.1]
GT28
  DEB26_03645 (MurG) [AXN10031.1]
GT30
  DEB26_01725 [AXN09665.1]
GT32
  DEB26_01730 [AXN09666.1]
GT35
  DEB26_15370 [AXN12284.1]
GT51
  DEB26_02465 [AXN09805.1]
  DEB26_11625 (MrcB) [AXN11525.1]
GT119
  DEB26_03640 [AXN10030.1]
  DEB26_09970 [AXN11215.1]
GT121
  DEB26_01745 [AXN09669.1]
CE9
  DEB26_09765 [AXN11176.1]
CE11
  DEB26_03670 [AXN10036.1]
AA10+CBM5
  DEB26_15095 [AXN12233.1]
CBM4+GH9
  DEB26_09595 [AXN11145.1]
CBM5
  DEB26_00085 [AXN11814.1]
CBM5+CBM73+GH18
  DEB26_09260 [AXN11082.1]
CBM5+GH18
  DEB26_13920 [AXN12010.1]
CBM34+GH13
  DEB26_17060 [AXN12610.1]
CBM41+CBM48+GH13+GH13
  DEB26_06800 (PulA) [AXN10615.1]
CBM48+GH13
  DEB26_15360 [AXN12282.1]
  DEB26_16175 (GlgX) [AXN12440.1]
CBM50
  DEB26_00725 [AXN09482.1]
  DEB26_11940 [AXN11583.1]
CBM50+CBM50+CBM50
  DEB26_13080 [AXN11783.1]
CBM69
  DEB26_17030 [AXN12604.1]
CBM73+GH18
  DEB26_01600 [AXN09642.1]